A KEGG organism pathway
Organism: Flavobacterium crocinum (Prokaryotes > Bacteria > Bacteroidota > Flavobacterium)
Derived from the reference map by orthology, which does not show that the pathway is active here.

Reactions:
* L-Asparagine => L-Aspartate. L-Asparagine + H2O <=> L-Aspartate + Ammonia (R00485, EC 3.5.1.1). Catalysed by L-asparaginase: HYN56_06450.
* 3-Cyano-L-alanine => gamma-Glutamyl-beta-cyanoalanine. 3-Cyano-L-alanine + L-Glutamate <=> gamma-Glutamyl-beta-cyanoalanine + H2O (R03970, EC 2.3.2.2). Catalysed by gamma-glutamyltranspeptidase / glutathione hydrolase: ggt (HYN56_21685).
* 3-Aminopropiononitrile => gamma-Glutamyl-beta-aminopropiononitrile. 3-Aminopropiononitrile + L-Glutamate <=> gamma-Glutamyl-beta-aminopropiononitrile + H2O (R03971, EC 2.3.2.2). Catalysed by gamma-glutamyltranspeptidase / glutathione hydrolase: ggt.
* Dhurrin => (S)-4-Hydroxymandelonitrile. Dhurrin + H2O <=> (S)-4-Hydroxymandelonitrile + beta-D-Glucose (R10035, EC 3.2.1.21). Catalysed by beta-glucosidase: HYN56_03855, HYN56_08145, HYN56_14435, HYN56_15075, HYN56_19125, HYN56_20110, HYN56_24430; beta-glucosidase: HYN56_23820.
* Glycine <=> L-Serine. 5,10-Methylenetetrahydrofolate + Glycine + H2O <=> Tetrahydrofolate + L-Serine (R00945, EC 2.1.2.1). Catalysed by glycine hydroxymethyltransferase: glyA (HYN56_15000).
* Prunasin => Mandelonitrile. Prunasin + H2O <=> Mandelonitrile + D-Glucose (R02558, EC 3.2.1.21). Catalysed by beta-glucosidase: HYN56_03855, HYN56_08145, HYN56_14435, HYN56_15075, HYN56_19125, HYN56_20110, HYN56_24430; beta-glucosidase: HYN56_23820.
* Amygdalin => Prunasin. Prunasin + D-Glucose <=> Amygdalin + H2O (R02985, EC 3.2.1.21). Catalysed by beta-glucosidase: HYN56_03855, HYN56_08145, HYN56_14435, HYN56_15075, HYN56_19125, HYN56_20110, HYN56_24430; beta-glucosidase: HYN56_23820.
* Lotaustralin => (2R)-2-Hydroxy-2-methylbutanenitrile. Lotaustralin + H2O <=> (2R)-2-Hydroxy-2-methylbutanenitrile + beta-D-Glucose (R10039, EC 3.2.1.21). Catalysed by beta-glucosidase: HYN56_03855, HYN56_08145, HYN56_14435, HYN56_15075, HYN56_19125, HYN56_20110, HYN56_24430; beta-glucosidase: HYN56_23820.
* Linamarin => Acetone cyanohydrin. Linamarin + H2O <=> Acetone cyanohydrin + beta-D-Glucose (R10040, EC 3.2.1.21). Catalysed by beta-glucosidase: HYN56_03855, HYN56_08145, HYN56_14435, HYN56_15075, HYN56_19125, HYN56_20110, HYN56_24430; beta-glucosidase: HYN56_23820.

This pathway is Cyanoamino acid metabolism - Flavobacterium crocinum.
KEGG pathway fcr00460
Class: Metabolism > Metabolism of other amino acids
